Organism: Rattus norvegicus (translated from human by orthology)
Evidence: text mining, prediction, high-throughput screens or automatic expansion of pathway diagrams; not curated as such by hand

Text-mined or predicted regulation:
- Transcription factors without a cited paper, each regulates transcription of [this gene product]: Tal1 [PAZAR, DoRothEA confidence D]

Target: Or14a257c
Identifier: D3ZBD9